MapMan bin: Protein biosynthesis > ribosome biogenesis > small ribosomal subunit (SSU) > SSU processome > pre-40S ribosomal subunit nuclear assembly > UtpA module
Species: Chenopodium quinoa
Database: MapMan bin assignment (MapMan store resource 546)
Identifier: 17.1.3.2.1.2
Parent bin: Protein biosynthesis > ribosome biogenesis > small ribosomal subunit (SSU) > SSU processome > pre-40S ribosomal subunit nuclear assembly
Child terms with annotated genes: Protein biosynthesis > ribosome biogenesis > small ribosomal subunit (SSU) > SSU processome > pre-40S ribosomal subunit nuclear assembly > UtpA module > assembly factor (UTP4/PCN) (2); Protein biosynthesis > ribosome biogenesis > small ribosomal subunit (SSU) > SSU processome > pre-40S ribosomal subunit nuclear assembly > UtpA module > assembly factor (UTP10) (2); Protein biosynthesis > ribosome biogenesis > small ribosomal subunit (SSU) > SSU processome > pre-40S ribosomal subunit nuclear assembly > UtpA module > assembly factor (SWA1) (2)

Protein biosynthesis > ribosome biogenesis > small ribosomal subunit (SSU) > SSU processome > pre-40S ribosomal subunit nuclear assembly > UtpA module > assembly factor (UTP4/PCN) (2):
aur62043254-ra aur62022465-ra

Protein biosynthesis > ribosome biogenesis > small ribosomal subunit (SSU) > SSU processome > pre-40S ribosomal subunit nuclear assembly > UtpA module > assembly factor (UTP10) (2):
aur62001342-ra, aur62025663-ra

Protein biosynthesis > ribosome biogenesis > small ribosomal subunit (SSU) > SSU processome > pre-40S ribosomal subunit nuclear assembly > UtpA module > assembly factor (SWA1) (2):
- aur62037787-ra
- aur62042230-ra
